External stimuli response > virus > tobamovirus multiplication > replication host factor (TOM1)
Durio zibethinus, MapMan bin assignment (PLAZA 5.0)

Identifier: 26.11.2.1
Parent bin: External stimuli response > virus > tobamovirus multiplication

Genes assigned to this bin (7):
Duzib268G1235, Duzib132G0103, Duzib248G1239, Duzib235G1409, Duzib251G0002, Duzib192G0336, Duzib160G0867
